Pathway: Lipopolysaccharide biosynthesis - Methylibium sp. Pch-M
KEGG pathway metp00540
Organism: Methylibium sp. Pch-M (Prokaryotes > Bacteria > Betaproteobacteria > Methylibium)
Projected from a reference pathway through KEGG orthologs, so not all of it need apply to this organism.
Only part of this genome's gene assignments is listed here.
Class: Metabolism > Glycan biosynthesis and metabolism

Lipopolysaccharide (LPS) is the major component of the outer membrane of Gram-negative bacteria consisting of three domains: a hydrophobic anchor called lipid A, a non-repeating core oligosaccharide (OS) and a repetitive glycan polymer called O-antigen or O-polysaccharide (O-PS). The enzymes for the biosynthesis of lipid A are well conserved among Gram-negative bacterial species. The core OS connecting lipid A with O-antigen is divided into inner and outer parts. Five core types, K-12 and R1-R4, are identified in Escherichia coli, with the common inner part composed of Kdo (ketodeoxyoctulosonic acid) and Hep (heptose) residues and the outer part made of various sugar residues. O-antigen is the most variable part used for serotyping of pathogenic Escherichia coli, where about 170 types are known. All three domains are involved in toxicity, pathogenicity, antimicrobial resistance and other activities.

KDO2-lipid A biosynthesis, Raetz pathway, LpxL-LpxM type (module M00060, partly present):
(1) UDP-N-acetyl-alpha-D-glucosamine => UDP-3-O-(3-hydroxytetradecanoyl)-N-acetylglucosamine. (3R)-3-Hydroxytetradecanoyl-[acyl-carrier protein] + UDP-N-acetyl-alpha-D-glucosamine <=> Acyl-carrier protein + UDP-3-O-(3-hydroxytetradecanoyl)-N-acetylglucosamine (R04567, EC 2.3.1.129). Catalysed by UDP-N-acetylglucosamine acyltransferase: C1M51_17780.
(2) UDP-3-O-(3-hydroxytetradecanoyl)-N-acetylglucosamine => UDP-3-O-(3-hydroxytetradecanoyl)-D-glucosamine. UDP-3-O-(3-hydroxytetradecanoyl)-N-acetylglucosamine + H2O <=> UDP-3-O-(3-hydroxytetradecanoyl)-D-glucosamine + Acetate (R04587, EC 3.5.1.108). Catalysed by UDP-3-O-[3-hydroxymyristoyl] N-acetylglucosamine deacetylase: C1M51_11485.
(3) UDP-3-O-(3-hydroxytetradecanoyl)-D-glucosamine => UDP-2,3-bis(3-hydroxytetradecanoyl)glucosamine. UDP-3-O-(3-hydroxytetradecanoyl)-D-glucosamine + (3R)-3-Hydroxytetradecanoyl-[acyl-carrier protein] <=> UDP-2,3-bis(3-hydroxytetradecanoyl)glucosamine + Acyl-carrier protein (R04550, EC 2.3.1.191). Catalysed by UDP-3-O-[3-hydroxymyristoyl] glucosamine N-acyltransferase: lpxD (C1M51_17770).
(4) UDP-2,3-bis(3-hydroxytetradecanoyl)glucosamine => Lipid X. UDP-2,3-bis(3-hydroxytetradecanoyl)glucosamine + H2O <=> UMP + Lipid X (R04549, EC 3.6.1.54). Catalysed by UDP-2,3-diacylglucosamine hydrolase: C1M51_15870.
(5) UDP-2,3-bis(3-hydroxytetradecanoyl)glucosamine + Lipid X => Lipid A disaccharide. UDP-2,3-bis(3-hydroxytetradecanoyl)glucosamine + Lipid X <=> UDP + Lipid A disaccharide (R04606, EC 2.4.1.182). Catalysed by lipid-A-disaccharide synthase: lpxB (C1M51_17785).
(6) Lipid A disaccharide => 2,3,2'3'-Tetrakis(3-hydroxytetradecanoyl)-D-glucosaminyl-1,6-beta-D-glucosamine 1,4'-bisphosphate. ATP + Lipid A disaccharide <=> ADP + 2,3,2'3'-Tetrakis(3-hydroxytetradecanoyl)-D-glucosaminyl-1,6-beta-D-glucosamine 1,4'-bisphosphate (R04657, EC 2.7.1.130). Catalysed by tetraacyldisaccharide 4'-kinase: C1M51_16005.
(7) 2,3,2'3'-Tetrakis(3-hydroxytetradecanoyl)-D-glucosaminyl-1,6-beta-D-glucosamine 1,4'-bisphosphate => 3-Deoxy-D-manno-octulosonyl-lipid IV(A). 2,3,2'3'-Tetrakis(3-hydroxytetradecanoyl)-D-glucosaminyl-1,6-beta-D-glucosamine 1,4'-bisphosphate + CMP-3-deoxy-D-manno-octulosonate <=> 3-Deoxy-D-manno-octulosonyl-lipid IV(A) + CMP (R04658, EC 2.4.99.12). Catalysed by 3-deoxy-D-manno-octulosonic-acid transferase: C1M51_17000.
(8) 3-Deoxy-D-manno-octulosonyl-lipid IV(A) => KDO2-lipid IVA. 3-Deoxy-D-manno-octulosonyl-lipid IV(A) + CMP-3-deoxy-D-manno-octulosonate <=> KDO2-lipid IVA + CMP (R05074, EC 2.4.99.13). Catalysed by 3-deoxy-D-manno-octulosonic-acid transferase: C1M51_17000.
(9) KDO2-lipid IVA => Lauroyl-KDO2-lipid IV(A). Dodecanoyl-[acyl-carrier protein] + KDO2-lipid IVA <=> Lauroyl-KDO2-lipid IV(A) + Acyl-carrier protein (R05146, EC 2.3.1.241). Catalysed by Kdo2-lipid IVA lauroyltransferase/acyltransferase: C1M51_05875, C1M51_05880.
(10) Lauroyl-KDO2-lipid IV(A) => KDO2-lipid A. Reaction R05075.

Further reactions:
- 1-Dephospho-KDO2-lipid A => 1-PEtN-KDO2-lipid A. Phosphatidylethanolamine + 1-Dephospho-KDO2-lipid A <=> Diacylglycerol + 1-PEtN-KDO2-lipid A (R12202, EC 2.7.8.43). Catalysed by lipid A ethanolaminephosphotransferase: C1M51_16080.
- KDO2-lipid A => KDO2-lipid A 1-(2-aminoethyl diphosphate). Phosphatidylethanolamine + KDO2-lipid A <=> Diacylglycerol + KDO2-lipid A 1-(2-aminoethyl diphosphate) (R11555, EC 2.7.8.43). Catalysed by lipid A ethanolaminephosphotransferase: C1M51_16080.
- KDO2-lipid A 1-(2-aminoethyl diphosphate) => KDO2-lipid A 1,4'-bis(2-aminoethyl diphosphate). Phosphatidylethanolamine + KDO2-lipid A 1-(2-aminoethyl diphosphate) <=> Diacylglycerol + KDO2-lipid A 1,4'-bis(2-aminoethyl diphosphate) (R11557, EC 2.7.8.43). Catalysed by lipid A ethanolaminephosphotransferase: C1M51_16080.
- KDO2-lipid A => (S)-2-Hydroxymyristate-modified lipid A. KDO2-lipid A + 2-Oxoglutarate + Oxygen <=> (S)-2-Hydroxymyristate-modified lipid A + Succinate + CO2 (R12210, EC 1.14.11.-). Catalysed by beta-hydroxylase: C1M51_06385.
- Octadecanoyl-[acyl-carrier protein] + H. pylori KDO2-lipid IVA <=> Stearoyl-KDO2-lipid IVA + Acyl-carrier protein (R12193, EC 2.3.1.-). Catalysed by Kdo2-lipid IVA lauroyltransferase/acyltransferase: C1M51_05875, C1M51_05880.
- 3-Deoxy-D-manno-octulosonyl-lipid IV(A) + CMP-3-deoxy-D-manno-octulosonate <=> Di[3-deoxy-D-manno-octulosonyl]-lipid IV(A) + CMP (R06285, EC 2.4.99.13). Catalysed by 3-deoxy-D-manno-octulosonic-acid transferase: C1M51_17000.

Other genes on the map:
- C1M51_03355: lipopolysaccharide heptosyltransferase [K02841; EC 2.4.99.23]
- waaF (C1M51_07600): lipopolysaccharide heptosyltransferase II [K02843; EC 2.4.99.24]
